Organism: Flavobacterium psychrotolerans. Proteins placed by automatic annotation (unreviewed entries).

Sub-pathway: AMP from IMP
Step 1 of 2: adenylosuccinate synthase (EC 6.3.4.4). Genes: purA (DB895_04130, A0A2U1JML3)
  IMP + L-aspartate + GTP = N(6)-(1,2-dicarboxyethyl)-AMP + GDP + phosphate + 2 H(+) [RHEA:15753]
Step 2 of 2: adenylosuccinate lyase (EC 4.3.2.2). Genes: DB895_05205 (A0A2U1JLE7)
  (2S)-2-[5-amino-1-(5-phospho-beta-D-ribosyl)imidazole-4-carboxamido]succinate = 5-amino-1-(5-phospho-beta-D-ribosyl)imidazole-4-carboxamide + fumarate [RHEA:23920]
  N(6)-(1,2-dicarboxyethyl)-AMP = fumarate + AMP [RHEA:16853]

Pathway: AMP biosynthesis via de novo pathway (purine metabolism) in Flavobacterium psychrotolerans.
